Nitrogen metabolism - Fusobacterium necrophorum subsp. funduliforme
KEGG pathway fnf00910
Organism: Fusobacterium necrophorum subsp. funduliforme (Prokaryotes > Bacteria > Fusobacteriota > Fusobacterium)
The steps and any description are KEGG's general ones. This genome's genes are matched to them by orthology.
Class: Metabolism > Energy metabolism

Reactions
* Ammonia => L-Glutamine. ATP + L-Glutamate + Ammonia <=> ADP + Orthophosphate + L-Glutamine (R00253, EC 6.3.1.2). Catalysed by glutamine synthetase: BSQ88_10000.
* L-Glutamate <=> Ammonia. L-Glutamate + NAD+ + H2O <=> 2-Oxoglutarate + Ammonia + NADH + H+ (R00243, EC 1.4.1.2, 1.4.1.3). Catalysed by glutamate dehydrogenase: BSQ88_07000; glutamate dehydrogenase (NAD(P)+): BSQ88_05365.
* L-Glutamate <=> Ammonia. L-Glutamate + NADP+ + H2O <=> 2-Oxoglutarate + Ammonia + NADPH + H+ (R00248, EC 1.4.1.13, 1.4.1.3). Catalysed by glutamate dehydrogenase (NAD(P)+): BSQ88_05365; glutamate synthase (NADPH) small chain: gltA (BSQ88_05515).
* L-Glutamine => L-Glutamate. 2 L-Glutamate + NADP+ <=> L-Glutamine + 2-Oxoglutarate + NADPH + H+ (R00114, EC 1.4.1.13). Catalysed by glutamate synthase (NADPH) small chain: gltA.
* Hydroxylamine => Ammonia. Ammonia + NAD+ + H2O <=> Hydroxylamine + NADH + H+ (R00143, EC 1.7.99.1). Catalysed by hydroxylamine reductase: BSQ88_02425.
* 2-Nitropropane => Nitrite. Ethylnitronate + Oxygen + Reduced FMN <=> Acetaldehyde + Nitrite + FMN + H2O (R00025, EC 1.13.12.16). Catalysed by nitronate monooxygenase: BSQ88_04720.
